beta-Alanine metabolism in Halobacterium salinarum R1
Subsystem of KBase model GCF_000069025.1, a genome-scale metabolic model of Halobacterium salinarum R1. It holds 4 reactions and 4 genes.
The model file names no subsystems; reactions are grouped by the subsystem or pathway that their identifiers have in BiGG, VMH, KEGG or MetaCyc, so a group may be only a fragment of its pathway.

- 3-Hydroxypropanoyl-CoA <=> H2O + Acrylyl-CoA in the cytosol. 3-Hydroxypropionyl-CoA hydro-lyase (EC 4.2.1.116, 4.2.1.17), encoded by OE_RS07835 and OE_RS07850 and OE_RS01655.
- L-Aspartate + H+ => CO2 + beta-Alanine in the cytosol. L-aspartate 1-carboxy-lyase (beta-alanine-forming) (EC 4.1.1.11, 4.1.1.15), no gene assigned.
- NADH + 2 H+ + beta-Alanine <=> H2O + NAD + 3-Aminopropanal in the cytosol. 3-aminopropanal:NAD+ oxidoreductase (EC 1.2.1.-, 1.2.1.19, 1.2.1.3), encoded by OE_RS09815.
- ATP + beta-Alanine + Pantoate => PPi + AMP + 2 H+ + PAN in the cytosol. (R)-Pantoate:beta-alanine ligase (AMP-forming) (EC 6.3.2.1), no gene assigned.